L-phenylalanine biosynthesis in Leptospira ilyithenensis

Class: Amino-acid biosynthesis. Proteins placed by automatic annotation (unreviewed entries).

Sub-pathway: phenylpyruvate from prephenate
Step 1 of 1: prephenate dehydratase (EC 4.2.1.51); chorismate mutase (EC 5.4.99.5). Genes: pheA (EHS11_10275, A0A4R9LNC4)
  prephenate + H(+) = 3-phenylpyruvate + CO2 + H2O [RHEA:21648]
  chorismate = prephenate [RHEA:13897]
